EMBL GEMs Stenotrophomonas daejeonensis JCM 16244: Vitamins and Cofactor Biosynthesis
Organism: Stenotrophomonas daejeonensis JCM 16244
6 reactions and 4 genes.
The model file names no subsystems; reactions are grouped by the subsystem or pathway that their identifiers have in BiGG, VMH, KEGG or MetaCyc, so a group may be only a fragment of its pathway.

- CoA + H2O → 2 H+ + Pantetheine 4'-phosphate + Adenosine 3',5'-bisphosphate in the cytosol. Acyl Carrier Protein Synthase (EC 3.6.1.-), encoded by WP_057641470.1.
- 4-Amino-5-hydroxymethyl-2-methylpyrimidine + CTP → 4-Amino-2-methyl-5-phosphomethylpyrimidine + CDP + H+ in the cytosol. Hydroxymethylpyrimidine kinase (CTP), encoded by WP_057640272.1.
- 4-Amino-5-hydroxymethyl-2-methylpyrimidine + UTP → 4-Amino-2-methyl-5-phosphomethylpyrimidine + H+ + UDP in the cytosol. Hydroxymethylpyrimidine kinase (UTP), encoded by WP_057640272.1.
- 4-Amino-5-hydroxymethyl-2-methylpyrimidine + GTP → 4-Amino-2-methyl-5-phosphomethylpyrimidine + GDP + H+ in the cytosol. Hydroxymethylpyrimidine kinase (GTP), encoded by WP_057640272.1.
- 2-C-methyl-D-erythritol 2,4-cyclodiphosphate + H+ + Ferredoxin (reduced form 4:2) → 1-hydroxy-2-methyl-2-(E)-butenyl 4-diphosphate + H2O + Ferredoxin (oxidized form 4:2) in the cytosol. 2C-methyl-D-erythritol 2,4 cyclodiphosphate dehydratase, encoded by WP_057641651.1.
- D-4'-Phosphopantothenate + CTP + L-Cysteine → N-((R)-4-Phosphopantothenoyl)-L-cysteine + CDP + H+ + Phosphate in the cytosol. Phosphopantothenate-cysteine ligase (EC 6.3.2.5), encoded by WP_057639494.1.

Genes: WP_057641470.1, WP_057640272.1, WP_057641651.1, WP_057639494.1